Organism: Salmonella enterica subsp. arizonae serovar 62:z4,z23:-. Proteins placed by automatic annotation (unreviewed entries).

Sub-pathway: D-glyceraldehyde 3-phosphate and pyruvate from 2-dehydro-3-deoxy-D-gluconate
Step 2 of 2: 2-dehydro-3-deoxy-phosphogluconate aldolase (EC 4.1.2.14); 2-dehydro-3-deoxy-phosphogluconate/2-dehydro-3-deoxy-6-phosphogalactonate aldolase (EC 4.1.2.55); (4S)-4-hydroxy-2-oxoglutarate aldolase (EC 4.1.3.42). Genes: SARI_01062 (A9MNE7)
  2-dehydro-3-deoxy-6-phospho-D-gluconate = D-glyceraldehyde 3-phosphate + pyruvate [RHEA:17089]
  (4S)-4-hydroxy-2-oxoglutarate = glyoxylate + pyruvate [RHEA:35639]

Pathway: 2-dehydro-3-deoxy-D-gluconate degradation (carbohydrate acid metabolism) in Salmonella enterica subsp. arizonae serovar 62:z4,z23:-.
